One subsystem of Oribacterium_sp._NK2B42_[OrispNK2B42_FD]-draft (thh32/MiMiC2), a genome-scale metabolic model of Oribacterium sp. NK2B42: 3 reactions and 2 genes.

1. N6-(1,2-dicarboxyethyl)AMP AMP-lyase (fumarate-forming), EC 4.3.2.2
   Adenylosuccinate <-> AMP + Fumarate  (cytosol)
   Genes: scaffold00029_43974_42661

2. 1-(5'-Phosphoribosyl)-5-amino-4-(N-succinocarboxamide)-imidazole AMP-lyase, EC 4.3.2.2
   SAICAR <-> H+ + Fumarate + AICAR  (cytosol)
   Genes: scaffold00029_43974_42661

3. IMP 1,2-hydrolase (decyclizing), EC 2.1.2.3
   H2O + IMP <-> FAICAR  (cytosol)
   Genes: scaffold00004_7412_8599

Subsystem: IMPSYN-HIGH-HCO3